Pathway: Streptomycin biosynthesis - Flavobacterium album
KEGG pathway falb00521
Organism: Flavobacterium album (Prokaryotes > Bacteria > Bacteroidota > Flavobacterium)
Derived from the reference map by orthology, which does not show that the pathway is active here.
Class: Metabolism > Biosynthesis of other secondary metabolites

Streptomycin is an aminocyclitol-aminoglycoside antibiotic produced by Streptomyces griseus. Streptomycin consists of aminocyclitol (streptidine), 6-deoxyhexose (streptose), and N-methyl-L-glucosamine moieties, which are formed by independent biosynthetic pathways. All of the moieties are derived from D-glucose. The streptidine moiety is synthesized via myo-inositol, which is then oxidized at C-1 and transaminated to give scyllo-inosamine. After phosphorylation, the compound is transamidinated by arginine. The same procedure is repeated at the C-3 position. The streptose moiety is made from D-glucose via a dTDP-glucose pathway. The exact biosynthetic route for the N-methyl-L-glucosamine moiety is unknown, though the biosynthetic gene cluster have been proposed.

## dTDP-L-Rha biosynthesis, Glc-1P => dTDP-L-Rha (module M00793, complete in this genome)
1. D-Glucose 1-phosphate => dTDP-glucose. dTTP + D-Glucose 1-phosphate <=> Diphosphate + dTDP-glucose (R02328, EC 2.7.7.24). Catalysed by glucose-1-phosphate thymidylyltransferase: rfbA (HYN59_04610), HYN59_04820.
2. dTDP-glucose => dTDP-4-oxo-6-deoxy-D-glucose. dTDP-glucose <=> dTDP-4-oxo-6-deoxy-D-glucose + H2O (R06513, EC 4.2.1.46). Catalysed by dTDP-glucose 4,6-dehydratase: rfbB (HYN59_04605), HYN59_04680.
3. dTDP-4-oxo-6-deoxy-D-glucose <=> dTDP-4-dehydro-beta-L-rhamnose (R06514, EC 5.1.3.13). Catalysed by dTDP-4-dehydrorhamnose 3,5-epimerase: rfbC (HYN59_04615).
4. dTDP-4-dehydro-beta-L-rhamnose => dTDP-L-rhamnose. dTDP-L-rhamnose + NADP+ <=> dTDP-4-dehydro-beta-L-rhamnose + NADPH + H+ (R02777, EC 1.1.1.133). Catalysed by dTDP-4-dehydrorhamnose reductase: rfbD (HYN59_04620).

## Further reactions
D-Glucose 1-phosphate <=> D-Glucose 6-phosphate (R08639, EC 5.4.2.2). Catalysed by phosphoglucomutase: HYN59_09515.

## Compounds on the reference map, across all species
D-Glucose; D-Glucose 6-phosphate; D-Glucose 1-phosphate; myo-Inositol; Streptomycin; dTDP-4-dehydro-beta-L-rhamnose; 2,4,6/3,5-Pentahydroxycyclohexanone; dTDP-glucose; Streptidine 6-phosphate; Streptomycin 6-phosphate; 1-Amino-1-deoxy-scyllo-inositol; Dihydrostreptomycin 6-phosphate; 1-Amino-1-deoxy-scyllo-inositol 4-phosphate; 1-Guanidino-1-deoxy-scyllo-inositol 4-phosphate; 1D-1-Guanidino-3-amino-1,3-dideoxy-scyllo-inositol; dTDP-L-rhamnose; dTDP-L-dihydrostreptose; 1D-myo-Inositol 3-phosphate; 1-Guanidino-1-deoxy-scyllo-inositol; 1D-1-Guanidino-1-deoxy-3-dehydro-scyllo-inositol; O-(1->4)-alpha-L-Dihydrostreptosyl-streptidine 6-phosphate; NDP-N-methyl-L-glucosamine; N1-Amidinostreptamine 6-phosphate; dTDP-4-oxo-6-deoxy-D-glucose

## Modules complete in this genome
dTDP-L-Rha biosynthesis, Glc-1P => dTDP-L-Rha (M00793)

## Related pathways
Polyketide sugar unit biosynthesis
